Organism: Zea mays
Source: MapMan bin assignment (MapMan store resource 537)

Genes assigned to this bin (1):
- LOC100383068 (uncharacterized LOC100383068)

MapMan bin: Cellular respiration > oxidative phosphorylation > cytochrome c > CCM cytochrome c maturation system (system I) > apocytochrome-heme assembly complex > component CcmH
Identifier: 2.4.4.2.3.3
Parent bin: Cellular respiration > oxidative phosphorylation > cytochrome c > CCM cytochrome c maturation system (system I) > apocytochrome-heme assembly complex
